Butanoate metabolism in unclassified Bacteroidales (metagenomic species pangenome msp_1488)
Subsystem of Gut microbiome atlas model msp_1488, a genome-scale metabolic model of unclassified Bacteroidales (metagenomic species pangenome msp_1488). It holds 7 reactions.
The model file names no subsystems; reactions are grouped by the subsystem or pathway that their identifiers have in BiGG, VMH, KEGG or MetaCyc, so a group may be only a fragment of its pathway.

1. Butanoyl-CoA:orthophosphate butanoyltransferase (rxn00871), EC 2.3.1.19
   Phosphate + H+ + Butyryl-CoA <-> CoA + Butanoylphosphate  (cytosol)

2. ATP:butyrate 1-phosphotransferase (rxn01236), EC 2.7.2.7
   ADP + Butanoylphosphate -> ATP + H+ + Butyrate  (cytosol)

3. 4-Hydroxybutanoate:NAD+ oxidoreductase (rxn01201), EC 1.1.1.61
   NADH + H+ + 4-Oxobutanoate -> NAD + 4-Hydroxybutanoate  (cytosol)

4. acetyl-CoA: 4-hydroxybutanoate CoA transferase (rxn03641), EC 2.8.3.-
   Acetyl-CoA + 4-Hydroxybutanoate <-> Acetate + 4-Hydroxybutyryl-CoA  (cytosol)

5. Butanoyl-CoA:acetate CoA-transferase (rxn00875), EC 2.8.3.8
   Acetate + Butyryl-CoA -> Acetyl-CoA + Butyrate  (cytosol)

6. 4-hydroxybutyryl-CoA dehydratase (rxn03642), EC 4.2.1.120
   4-Hydroxybutyryl-CoA <-> H2O + 3-Butenoyl-CoA  (cytosol)

7. Vinylacetyl-CoA delta3-delta2-isomerase (rxn02171), EC 5.3.3.3
   3-Butenoyl-CoA <-> Crotonyl-CoA  (cytosol)